Organism: Pseudaestuariivita atlantica. Proteins placed by automatic annotation (unreviewed entries).

Sub-pathway: L-glutamate from L-proline
Step 2 of 2: L-glutamate gamma-semialdehyde dehydrogenase (EC 1.2.1.88); proline dehydrogenase (EC 1.5.5.2). Genes: ATO11_07920 (A0A0L1JQT2)
  L-glutamate 5-semialdehyde + NAD(+) + H2O = L-glutamate + NADH + 2 H(+) [RHEA:30235]
  L-proline + a quinone = (S)-1-pyrroline-5-carboxylate + a quinol + H(+) [RHEA:23784]

Pathway: L-proline degradation into L-glutamate (amino-acid degradation) in Pseudaestuariivita atlantica.
